Pathway: Flagellar assembly - Nitratifractor salsuginis
KEGG pathway nsa02040
Organism: Nitratifractor salsuginis (Prokaryotes > Bacteria > Campylobacterota > Nitratifractor)
Genes are placed on KEGG's reference pathway by orthology. The organism may not use every step.
Class: Cellular Processes > Cell motility

## Genes
- Nitsa_1035: OmpA/MotB domain protein [K02557]
- Nitsa_1429: RNA polymerase, sigma 70 subunit, RpoD [K03086]
